Naphthalene degradation - Nitrosopumilus adriaticus
KEGG pathway nin00626
Organism: Nitrosopumilus adriaticus (Prokaryotes > Archaea > Nitrososphaerota > Nitrosopumilus)
Derived from the reference map by orthology, which does not show that the pathway is active here.
Class: Metabolism > Xenobiotics biodegradation and metabolism

Reactions:
* 1-Hydroxymethylnaphthalene => 1-Naphthaldehyde. 1-Hydroxymethylnaphthalene + NAD+ <=> 1-Naphthaldehyde + NADH + H+ (R06917, EC 1.1.1.1). Catalysed by alcohol dehydrogenase, propanol-preferring: NADRNF5_0733, adh (NADRNF5_1662).
* (2-Naphthyl)methanol => 2-Naphthaldehyde. (2-Naphthyl)methanol + NAD+ <=> 2-Naphthaldehyde + NADH + H+ (R06927, EC 1.1.1.1). Catalysed by alcohol dehydrogenase, propanol-preferring: NADRNF5_0733, adh.
